Siroheme biosynthesis in Marinobacter psychrophilus

Class: Porphyrin-containing compound metabolism. Proteins placed by automatic annotation (unreviewed entries).

Sub-pathway: precorrin-2 from uroporphyrinogen III
Step 1 of 1: uroporphyrinogen-III C-methyltransferase (EC 2.1.1.107); precorrin-2 dehydrogenase (EC 1.3.1.76); sirohydrochlorin ferrochelatase (EC 4.99.1.4). Genes: cysG (ABA45_06860, A0A0H4HZT1)
  uroporphyrinogen III + 2 S-adenosyl-L-methionine = precorrin-2 + 2 S-adenosyl-L-homocysteine + H(+) [RHEA:32459]
  precorrin-2 + NAD(+) = sirohydrochlorin + NADH + 2 H(+) [RHEA:15613]
  siroheme + 2 H(+) = sirohydrochlorin + Fe(2+) [RHEA:24360]
